# RNA processing > RNA export > receptor-mediated nuclear transport > cargo adapter protein activities

Organism: Beta vulgaris subsp. vulgaris
Source: MapMan bin assignment (MapMan store resource 534)

RNA processing > RNA export > receptor-mediated nuclear transport > cargo adapter protein activities > trimethylguanosine-capped RNA import adaptor (Snurportin) (1):
- bv5_110300_wtmy

RNA processing > RNA export > receptor-mediated nuclear transport > cargo adapter protein activities > snRNA export adaptor (PHAX) (1):
bv2_033190_dtiq

Identifier: 16.3.1.2
Parent bin: RNA processing > RNA export > receptor-mediated nuclear transport
Child terms with annotated genes: RNA processing > RNA export > receptor-mediated nuclear transport > cargo adapter protein activities > trimethylguanosine-capped RNA import adaptor (Snurportin) (1); RNA processing > RNA export > receptor-mediated nuclear transport > cargo adapter protein activities > snRNA export adaptor (PHAX) (1)
